Formaldehyde degradation in Magnetovibrio blakemorei

Class: One-carbon metabolism. Proteins placed by automatic annotation (unreviewed entries).

Sub-pathway: formate from formaldehyde (glutathione route)
Step 1 of 3: S-(hydroxymethyl)glutathione synthase (EC 4.4.1.22). Genes: gfa (BEN30_09600, A0A1E5Q7Z8)
  S-(hydroxymethyl)glutathione = glutathione + formaldehyde [RHEA:22488]
